MapMan bin: Photosynthesis > calvin cycle > ribulose-1,5-bisphosphat carboxylase/oxygenase (RuBisCo) activity > RuBisCo assembly
Species: Asparagus officinalis
Database: MapMan bin assignment (PLAZA 5.0)
Identifier: 1.2.1.2
Parent bin: Photosynthesis > calvin cycle > ribulose-1,5-bisphosphat carboxylase/oxygenase (RuBisCo) activity
Child terms with annotated genes: Photosynthesis > calvin cycle > ribulose-1,5-bisphosphat carboxylase/oxygenase (RuBisCo) activity > RuBisCo assembly > CPN60 chaperonin heterodimer (5); Photosynthesis > calvin cycle > ribulose-1,5-bisphosphat carboxylase/oxygenase (RuBisCo) activity > RuBisCo assembly > auxiliary co-chaperone (CPN20) (4); Photosynthesis > calvin cycle > ribulose-1,5-bisphosphat carboxylase/oxygenase (RuBisCo) activity > RuBisCo assembly > assembly factor (RbcX) (2); Photosynthesis > calvin cycle > ribulose-1,5-bisphosphat carboxylase/oxygenase (RuBisCo) activity > RuBisCo assembly > assembly factor (RAF2) (1)

Photosynthesis > calvin cycle > ribulose-1,5-bisphosphat carboxylase/oxygenase (RuBisCo) activity > RuBisCo assembly > CPN60 chaperonin heterodimer (5):
- evm.TU.AsparagusV1_08.2563.V1.1
- evm.TU.AsparagusV1_01.696.V1.1
- evm.TU.AsparagusV1_07.1882.V1.1
- evm.TU.AsparagusV1_Unassigned.140.V1.1
- evm.TU.AsparagusV1_01.581.V1.1

Photosynthesis > calvin cycle > ribulose-1,5-bisphosphat carboxylase/oxygenase (RuBisCo) activity > RuBisCo assembly > auxiliary co-chaperone (CPN20) (4):
- evm.TU.AsparagusV1_03.1366.V1.1
- evm.TU.AsparagusV1_07.2604.V1.1
- evm.TU.AsparagusV1_07.3657.V1.1
- evm.TU.AsparagusV1_08.3512.V1.1

Photosynthesis > calvin cycle > ribulose-1,5-bisphosphat carboxylase/oxygenase (RuBisCo) activity > RuBisCo assembly > assembly factor (RbcX) (2):
evm.TU.AsparagusV1_03.1488.V1.1, evm.TU.AsparagusV1_03.3071.V1.1

Photosynthesis > calvin cycle > ribulose-1,5-bisphosphat carboxylase/oxygenase (RuBisCo) activity > RuBisCo assembly > assembly factor (RAF2) (1):
evm.TU.AsparagusV1_10.308.V1.1
